Organism: Zhengella mangrovi. Proteins placed by automatic annotation (unreviewed entries).

Sub-pathway: (S)-tetrahydrodipicolinate from L-aspartate
Step 1 of 4: aspartate kinase (EC 2.7.2.4). Genes: CSC94_18675 (A0A2G1QJF6)
  L-aspartate + ATP = 4-phospho-L-aspartate + ADP [RHEA:23776]
Step 2 of 4: aspartate-semialdehyde dehydrogenase (EC 1.2.1.11). Genes: asd (CSC94_00840, A0A2G1QT00)
  L-aspartate 4-semialdehyde + phosphate + NADP(+) = 4-phospho-L-aspartate + NADPH + H(+) [RHEA:24284]
Step 3 of 4: 4-hydroxy-tetrahydrodipicolinate synthase (EC 4.3.3.7). Genes: dapA (CSC94_06540, A0A2G1QS34)
  L-aspartate 4-semialdehyde + pyruvate = (2S,4S)-4-hydroxy-2,3,4,5-tetrahydrodipicolinate + H2O + H(+) [RHEA:34171]
Step 4 of 4: 4-hydroxy-tetrahydrodipicolinate reductase (EC 1.17.1.8). Genes: dapB (CSC94_02515, A0A2G1QTN0)
  (S)-2,3,4,5-tetrahydrodipicolinate + NADP(+) + H2O = (2S,4S)-4-hydroxy-2,3,4,5-tetrahydrodipicolinate + NADPH + H(+) [RHEA:35331]
  (S)-2,3,4,5-tetrahydrodipicolinate + NAD(+) + H2O = (2S,4S)-4-hydroxy-2,3,4,5-tetrahydrodipicolinate + NADH + H(+) [RHEA:35323]

Sub-pathway: LL-2,6-diaminopimelate from (S)-tetrahydrodipicolinate (succinylase route)
Step 1 of 3: 2,3,4,5-tetrahydropyridine-2,6-dicarboxylate N-succinyltransferase (EC 2.3.1.117). Genes: dapD (CSC94_03845, A0A2G1QUD3)
  (S)-2,3,4,5-tetrahydrodipicolinate + succinyl-CoA + H2O = (S)-2-succinylamino-6-oxoheptanedioate + CoA [RHEA:17325]
Step 3 of 3: succinyl-diaminopimelate desuccinylase (EC 3.5.1.18). Genes: dapE (CSC94_03835, A0A2G1QUH0)
  N-succinyl-(2S,6S)-2,6-diaminopimelate + H2O = (2S,6S)-2,6-diaminopimelate + succinate [RHEA:22608]

Sub-pathway: DL-2,6-diaminopimelate from LL-2,6-diaminopimelate
Step 1 of 1: diaminopimelate epimerase (EC 5.1.1.7). Genes: dapF (CSC94_00650, A0A2G1QSP6)
  (2S,6S)-2,6-diaminopimelate = meso-2,6-diaminopimelate [RHEA:15393]

Sub-pathway: L-lysine from DL-2,6-diaminopimelate
Step 1 of 1: diaminopimelate decarboxylase (EC 4.1.1.20). Genes: lysA (CSC94_18305, A0A2G1QJ27)
  meso-2,6-diaminopimelate + H(+) = L-lysine + CO2 [RHEA:15101]

Pathway: L-lysine biosynthesis via DAP pathway (amino-acid biosynthesis) in Zhengella mangrovi.
